tRNA modification in Auritidibacter NML130574

Genome GCF_003185725.2 (Actinomycetota); 23 of 67 orthologous groups present.

- DusA, tRNA-dihydrouridine synthase (COG0042; EC 1.3.1.91): DCC27_RS05605 (WP_110110348.1, 411 aa)
- MiaA, tRNA A37 N6-isopentenylltransferase MiaA (COG0324; EC 2.5.1.75): DCC27_RS05155 (WP_110101719.1, 316 aa)
- MiaB, tRNA A37 methylthiotransferase MiaB (COG0621; EC 2.8.4.3): DCC27_RS05160 (WP_110110881.1, 505 aa)
- TsaB, tRNA A37 threonylcarbamoyladenosine modification protein TsaB (COG1214): DCC27_RS00550 (WP_110100762.1, 220 aa)
- TsaC, tRNA A37 threonylcarbamoyladenosine synthetase subunit TsaC/SUA5/YrdC (COG0009; EC 2.7.7.87): DCC27_RS01640 (WP_110110013.1, 228 aa), DCC27_RS11505 (WP_255410751.1, 239 aa)
- TsaD, tRNA A37 threonylcarbamoyltransferase TsaD (COG0533; EC 2.3.1.234): DCC27_RS00560 (WP_110100761.1, 370 aa)
- TsaE, tRNA A37 threonylcarbamoyladenosine biosynthesis protein TsaE (COG0802): DCC27_RS00545 (WP_110100623.1, 197 aa)
- TrmB, tRNA G46 N7-methylase TrmB (COG0220; EC 2.1.1.33): DCC27_RS11725 (WP_168186126.1, 283 aa)
- TrmD, tRNA G37 N-methylase TrmD (COG0336; EC 2.1.1.228): DCC27_RS02160 (WP_110100353.1, 238 aa)
- MnmA, tRNA U34 2-thiouridine synthase MnmA/TrmU, contains the PP-loop ATPase domain (COG0482; EC 2.8.1.13): DCC27_RS01260 (WP_110100246.1, 380 aa)
- PcnB, tRNA nucleotidyltransferase/poly(A) polymerase (COG0617; EC 2.7.7.72): DCC27_RS09570 (WP_110110671.1, 523 aa)
- Gcd14, tRNA A58 N-methylase Trm61 (COG2519; EC 2.1.1.220): DCC27_RS03635 (WP_110110150.1, 373 aa)
- SpoU, tRNA G18 (ribose-2'-O)-methylase SpoU (COG0566; EC 2.1.1.34): DCC27_RS01400 (WP_110098617.1, 300 aa), DCC27_RS03485 (WP_110110134.1, 281 aa), DCC27_RS07255 (WP_110110817.1, 307 aa), DCC27_RS08315 (WP_110110516.1, 224 aa), DCC27_RS11565 (WP_110110917.1, 282 aa)
- TadA, tRNA(Arg) A34 adenosine deaminase TadA (COG0590; EC 3.5.4.33): DCC27_RS07435 (WP_255410768.1, 151 aa), DCC27_RS09320 (WP_110111020.1, 176 aa), DCC27_RS10680 (WP_110110744.1, 162 aa)
- Tgt, Queuine/archaeosine tRNA-ribosyltransferase (COG0343; EC 2.4.2.29): DCC27_RS07615 (WP_110110774.1, 459 aa)
- TilS, tRNA(Ile)-lysidine synthase TilS/MesJ or tRNA-C32 2-thiocytidine synthase TtcA (COG0037; EC 6.3.4.19;EC 2.8.1.-): DCC27_RS08765 (WP_246840075.1, 363 aa)
- Trm4, tRNA-C34 or C48 C5-methylase Trm4/Trm9 (COG0144; EC:2.1.1.229;EC 2.1.1.-): DCC27_RS03095 (WP_110110087.1, 516 aa)
- TrmA, tRNA/tmRNA/rRNA uracil-C5-methylase, TrmA/RlmC/RlmD family (COG2265; EC 2.1.1.35;EC 2.1.1.189;EC 2.1.1.190): DCC27_RS04380 (WP_233492057.1, 483 aa), DCC27_RS10540 (WP_110110761.1, 399 aa)
- CmoM, tRNA-U34 5-carboxymethoxyuridine methylase CmoM (COG2227; EC:2.1.1.-): DCC27_RS06190 (WP_110110402.1, 252 aa), DCC27_RS11735 (WP_110110217.1, 233 aa)
- TrmL, tRNA(Leu) C34 or U34 (ribose-2'-O)-methylase TrmL, contains SPOUT domain (COG0219; EC 2.1.1.207): DCC27_RS01245 (WP_110098590.1, 178 aa)
- TrmR, tRNA 5-hydroxyU34 O-methylase TrmR/YrrM (COG4122; EC 2.1.1.-): DCC27_RS01035 (WP_110109971.1, 223 aa), DCC27_RS07625 (WP_110110776.1, 370 aa)
- TruA, tRNA-U38,U39,U40 pseudouridine synthase TruA (COG0101; EC 5.4.99.12): DCC27_RS00475 (WP_110100630.1, 309 aa)
- TruB, tRNA-U55 pseudouridine synthase TruB (COG0130; EC 5.4.99.25): DCC27_RS05370 (WP_183145582.1, 320 aa)
Not found in this genome: MiaE (COG4445), TcdA (COG1179), Bud32 (COG3642), Pcc1 (COG2892), Trm11 (COG1041), MnmC (COG4121), MnmE (COG0486), MnmG (COG0445), QueA (COG0809), QueC (COG0603), QueD (COG0720), QueE (COG0602), QueFC (COG0780), QueG (COG1600), CCA1 (COG1746), Cgi121 (COG1617), Pus10 (COG1258), SEN2 (COG1676), SelU (COG2603), Tan1 (COG1818), RluF (COG1187), Thg1 (COG4021), TiaS (COG1571), TmcA (COG1444), TmcAL (COG1323), Trl1 (COG5324), Trm5 (COG2520), Trm7 (COG0293), TrmFO (COG1206), TrmJ (COG0565), Dcm (COG0270), CmoB (COG0500), TapT (COG1187), TrmK (COG2384), TrmN6 (COG4123), TrmO (COG1720), TrmY (COG1901), Trm1 (COG1867), Trm10 (COG2419), Trm14 (COG0116), TruD (COG0585), Tyw1 (COG0731), Tyw3 (COG1590),  (COG2117)
